One subsystem of EMBL GEMs Treponema azotonutricium ZAS 9, a genome-scale metabolic model of Treponema azotonutricium ZAS 9: 10 reactions and 10 genes.
The model file names no subsystems; reactions are grouped by the subsystem or pathway that their identifiers have in BiGG, VMH, KEGG or MetaCyc, so a group may be only a fragment of its pathway.

reaction | equation | compartment | EC | gene rule | PMID
Phosphoribosylpyrophosphate synthetase | ATP + Alpha-D-Ribose 5-phosphate <=> AMP + H+ + 5-Phospho-alpha-D-ribose 1-diphosphate | cytosol | 2.7.6.1 | WP_015711435.1 or WP_043922970.1 | -
ATP phosphoribosyltransferase | ATP + 5-Phospho-alpha-D-ribose 1-diphosphate => Diphosphate + 1-(5-Phosphoribosyl)-ATP | cytosol | 2.4.2.17 | WP_015712331.1 | -
Phosphoribosyl-ATP pyrophosphatase | H2O + 1-(5-Phosphoribosyl)-ATP => H+ + Diphosphate + 1-(5-Phosphoribosyl)-AMP | cytosol | 3.6.1.31 | WP_015712327.1 | -
Phosphoribosyl-AMP cyclohydrolase | H2O + 1-(5-Phosphoribosyl)-AMP => 1-(5-Phosphoribosyl)-5-[(5-phosphoribosylamino)methylideneamino]imidazole-4-carboxamide | cytosol | 3.5.4.19 | WP_015712327.1 | -
1-(5-phosphoribosyl)-5-[(5-phosphoribosylamino)methylideneamino)imidazole-4-carboxamide isomerase | 1-(5-Phosphoribosyl)-5-[(5-phosphoribosylamino)methylideneamino]imidazole-4-carboxamide <=> 5-[(5-phospho-1-deoxyribulos-1-ylamino)methylideneamino]-1-(5-phosphoribosyl)imidazole-4-carboxamide | cytosol | 5.3.1.16 | - | -
Imidazole-glycerol-3-phosphate synthase | L-Glutamine + 5-[(5-phospho-1-deoxyribulos-1-ylamino)methylideneamino]-1-(5-phosphoribosyl)imidazole-4-carboxamide => 5-Amino-1-(5-Phospho-D-ribosyl)imidazole-4-carboxamide + D-erythro-1-(Imidazol-4-yl)glycerol 3-phosphate + L-Glutamate + H+ | cytosol | 4.1.3.- | WP_015712328.1 or WP_015712329.1 or (WP_015712328.1 and WP_015712329.1) | -
Imidazoleglycerol-phosphate dehydratase | D-erythro-1-(Imidazol-4-yl)glycerol 3-phosphate => H2O + 3-(Imidazol-4-yl)-2-oxopropyl phosphate | cytosol | 4.2.1.19 | WP_015712330.1 | -
Histidinol-phosphate transaminase | L-Glutamate + 3-(Imidazol-4-yl)-2-oxopropyl phosphate => 2-Oxoglutarate + L-Histidinol phosphate | cytosol | 2.6.1.9 | WP_043923100.1 | -
Histidinol-phosphatase | H2O + L-Histidinol phosphate => L-Histidinol + Phosphate | cytosol | 3.1.3.15 | WP_015712330.1 or WP_015712416.1 | -
Histidinol dehydrogenase | H2O + L-Histidinol + 2 Nicotinamide adenine dinucleotide => 3 H+ + L-Histidine + 2 Nicotinamide adenine dinucleotide - reduced | cytosol | 1.1.1.23 | WP_015712325.1 | -

Subsystem: Histidine metabolism